Organism: Promethearchaeum syntrophicum, genome GCF_008000775.1 (Asgardarchaeota); 31 of 33 orthologous groups of one pathway present.

- Rpl7Ae, Ribosomal protein L7Ae (RNA K-turn-binding protein) (COG1358): DSAG12_RS16730 (WP_147664440.1, 122 aa)
- RPP1A, Ribosomal protein L12E/L44/L45/RPP1/RPP2 (COG2058): DSAG12_RS08865 (WP_147662855.1, 100 aa)
- RPL13, Ribosomal protein L13E (COG4352): DSAG12_RS11430 (WP_147663352.1, 159 aa)
- RPL14A, Ribosomal protein L14E/L6E/L27E (COG2163): DSAG12_RS00535 (WP_147661257.1, 89 aa)
- RPL15A, Ribosomal protein L15E (COG1632): DSAG12_RS03875 (WP_147661892.1, 194 aa)
- RPL18A, Ribosomal protein L18E (COG1727): DSAG12_RS07915 (WP_147662671.1, 117 aa)
- RPL19A, Ribosomal protein L19E (COG2147): DSAG12_RS05805 (WP_147662261.1, 149 aa)
- RPL20A, Ribosomal protein L20A (L18A) (COG2157): DSAG12_RS16265 (WP_147664349.1, 78 aa)
- RPL21A, Ribosomal protein L21E (COG2139): DSAG12_RS04410 (WP_147661993.1, 106 aa)
- RPL24A, Ribosomal protein L24E (COG2075): DSAG12_RS16705 (WP_147664435.1, 60 aa)
- RPL30E, Ribosomal protein L30E (COG1911): DSAG12_RS19200 (WP_147664960.1, 121 aa)
- RPL31A, Ribosomal protein L31E (COG2097): DSAG12_RS20125 (WP_244626351.1, 84 aa)
- Rpl32e, Ribosomal protein L32E (COG1717): DSAG12_RS05810 (WP_147662262.1, 162 aa)
- RPL34A, Ribosomal protein L34E (COG2174): DSAG12_RS00545 (WP_147661259.1, 93 aa)
- Rpl35A, Ribosomal protein L35AE/L33A (COG2451): DSAG12_RS10365 (WP_147663140.1, 95 aa)
- RPL43A, Ribosomal protein L37AE/L43A (COG1997): DSAG12_RS02670 (WP_147661667.1, 103 aa)
- RPL39, Ribosomal protein L39E (COG2167): DSAG12_RS16280 (WP_147664352.1, 52 aa)
- RPL40A, Ribosomal protein L40E (COG1552): DSAG12_RS07470 (WP_147662583.1, 52 aa)
- RPL42A, Ribosomal protein L44E (COG1631): DSAG12_RS18840 (WP_147664847.1, 93 aa)
- RPS3A, Ribosomal protein S3AE (COG1890): DSAG12_RS13465 (WP_147663817.1, 256 aa)
- RPS4A, Ribosomal protein S4E (COG1471): DSAG12_RS05835 (WP_147662266.1, 247 aa)
- RPS6A, Ribosomal protein S6E (S10) (COG2125): DSAG12_RS16700 (WP_147664434.1, 135 aa)
- RPS8A, Ribosomal protein S8E (COG2007): DSAG12_RS08990 (WP_147662879.1, 127 aa)
- RPS17A, Ribosomal protein S17E (COG1383): DSAG12_RS03395 (WP_147661799.1, 73 aa)
- RPS19A, Ribosomal protein S19E (S16A) (COG2238): DSAG12_RS16290 (WP_280178730.1, 140 aa)
- RPS24A, Ribosomal protein S24E (COG2004): DSAG12_RS16820 (WP_147664456.1, 113 aa)
- RPS26B, Ribosomal protein S26e (COG4830): DSAG12_RS17935 (WP_147664674.1, 95 aa)
- RPS27ae, Ribosomal protein S27AE (COG1998): DSAG12_RS16815 (WP_147664455.1, 82 aa)
- RPS27A, Ribosomal protein S27E (COG2051): DSAG12_RS18845 (WP_244626287.1, 65 aa)
- RPS28A, Ribosomal protein S28E/S33 (COG2053): DSAG12_RS16725 (WP_147664439.1, 79 aa)
- RPS30, Ribosomal protein S30 (COG4919): DSAG12_RS09970 (WP_147663062.1, 70 aa)
Not found in this genome: RPL37A (COG2126), RPS25 (COG4901)

Pathway or system: Archaeal ribosomal proteins.
